# Primary bile acid biosynthesis - Callithrix jacchus (white-tufted-ear marmoset)
KEGG pathway cjc00120
Organism: Callithrix jacchus (white-tufted-ear marmoset) (Eukaryotes > Animals > Mammals > Primates)
Projected from a reference pathway through KEGG orthologs, so not all of it need apply to this organism.
Class: Metabolism > Lipid metabolism

Bile acids are steroid carboxylic acids derived from cholesterol in vertebrates. The primary bile acids, cholic acid and chenodeoxycholic acid, are synthesized in the liver and conjugated with taurine or glycine before secretion via bile into the intestine. The conversion from cholesterol to cholic and chenodeoxycholic acids involves four steps: 1) the initiation of synthesis by 7alpha-hydroxylation of sterol precursors, 2) further modifications to the ring structures, 3) side-chain oxidation and shortening (cleavage) by three carbons, and 4) conjugation of the bile acid with taurine or glycine.

## Bile acid biosynthesis, cholesterol => cholate/chenodeoxycholate (module M00104, complete in this genome)
1. Cholesterol => 7alpha-Hydroxycholesterol. Cholesterol + Oxygen + [Reduced NADPH---hemoprotein reductase] <=> 7alpha-Hydroxycholesterol + [Oxidized NADPH---hemoprotein reductase] + H2O (R01463, EC 1.14.14.23). Catalysed by cholesterol 7alpha-monooxygenase: CYP7A1 (100399021).
2. 7alpha-Hydroxycholesterol => 7alpha-Hydroxycholest-4-en-3-one. 7alpha-Hydroxycholesterol + NAD+ <=> 7alpha-Hydroxycholest-4-en-3-one + NADH + H+ (R04263, EC 1.1.1.181). Catalysed by cholest-5-ene-3beta,7alpha-diol 3beta-dehydrogenase: HSD3B7 (100385140).
3. 7alpha-Hydroxycholest-4-en-3-one => 4-Cholesten-7alpha,12alpha-diol-3-one. 7alpha-Hydroxycholest-4-en-3-one + [Reduced NADPH---hemoprotein reductase] + Oxygen <=> 4-Cholesten-7alpha,12alpha-diol-3-one + [Oxidized NADPH---hemoprotein reductase] + H2O (R04826, EC 1.14.14.139). Catalysed by sterol 12-alpha-hydroxylase: CYP8B1 (100402181).
4. 4-Cholesten-7alpha,12alpha-diol-3-one => 7alpha,12alpha-Dihydroxy-5beta-cholestan-3-one. 7alpha,12alpha-Dihydroxy-5beta-cholestan-3-one + NADP+ <=> 4-Cholesten-7alpha,12alpha-diol-3-one + NADPH + H+ (R04823, EC 1.3.1.3). Catalysed by 3-oxo-5-beta-steroid 4-dehydrogenase: AKR1D1 (100409275).
5. 7alpha,12alpha-Dihydroxy-5beta-cholestan-3-one => 3alpha,7alpha,12alpha-Trihydroxy-5beta-cholestane. 3alpha,7alpha,12alpha-Trihydroxy-5beta-cholestane + NAD+ <=> 7alpha,12alpha-Dihydroxy-5beta-cholestan-3-one + NADH + H+ (R04824, EC 1.1.1.50). Catalysed by 3alpha-hydroxysteroid 3-dehydrogenase / chlordecone reductase: AKR1C4 (100405615), 100405255. Alternatively: 3alpha,7alpha,12alpha-Trihydroxy-5beta-cholestane + NADP+ <=> 7alpha,12alpha-Dihydroxy-5beta-cholestan-3-one + NADPH + H+ (R04825, EC 1.1.1.50). Catalysed by 3alpha-hydroxysteroid 3-dehydrogenase / chlordecone reductase: AKR1C4, 100405255.
6. 3alpha,7alpha,12alpha-Trihydroxy-5beta-cholestane => 3alpha,7alpha,12alpha,26-Tetrahydroxy-5beta-cholestane. 3alpha,7alpha,12alpha-Trihydroxy-5beta-cholestane + Oxygen + 2 H+ + 2 Reduced adrenal ferredoxin <=> 3alpha,7alpha,12alpha,26-Tetrahydroxy-5beta-cholestane + H2O + 2 Oxidized adrenal ferredoxin (R04807, EC 1.14.15.15). Catalysed by cholestanetriol 26-monooxygenase: CYP27A1 (100393783).
7. 3alpha,7alpha,12alpha,26-Tetrahydroxy-5beta-cholestane <=> 3alpha,7alpha,12alpha-Trihydroxy-5beta-cholestan-26-al (R08759, EC 1.14.15.15). Catalysed by cholestanetriol 26-monooxygenase: CYP27A1.
8. 3alpha,7alpha,12alpha-Trihydroxy-5beta-cholestan-26-al => 3alpha,7alpha,12alpha-Trihydroxy-5beta-cholestanoate. 3alpha,7alpha,12alpha-Trihydroxy-5beta-cholestan-26-al + Oxygen + 2 H+ + 2 Reduced adrenal ferredoxin <=> 3alpha,7alpha,12alpha-Trihydroxy-5beta-cholestanoate + H2O + 2 Oxidized adrenal ferredoxin (R08761, EC 1.14.15.15). Catalysed by cholestanetriol 26-monooxygenase: CYP27A1.
9. 3alpha,7alpha,12alpha-Trihydroxy-5beta-cholestanoate => (25R)-3alpha,7alpha,12alpha-Trihydroxy-5beta-cholestan-26-oyl-CoA. 3alpha,7alpha,12alpha-Trihydroxy-5beta-cholestanoate + ATP + CoA <=> (25R)-3alpha,7alpha,12alpha-Trihydroxy-5beta-cholestan-26-oyl-CoA + AMP + Diphosphate (R08733, EC 6.2.1.7). Catalysed by solute carrier family 27 (fatty acid transporter), member 5: SLC27A5 (100394591).
10. (25R)-3alpha,7alpha,12alpha-Trihydroxy-5beta-cholestan-26-oyl-CoA <=> (25S)-3alpha,7alpha,12alpha-Trihydroxy-5beta-cholestan-26-oyl-CoA (R08734, EC 5.1.99.4). Catalysed by alpha-methylacyl-CoA racemase: AMACR (100393605).
11. (25S)-3alpha,7alpha,12alpha-Trihydroxy-5beta-cholestan-26-oyl-CoA => (24E)-3alpha,7alpha,12alpha-Trihydroxy-5beta-cholest-24-enoyl-CoA. (25S)-3alpha,7alpha,12alpha-Trihydroxy-5beta-cholestan-26-oyl-CoA + Acceptor <=> (24E)-3alpha,7alpha,12alpha-Trihydroxy-5beta-cholest-24-enoyl-CoA + Reduced acceptor (R08735, EC 1.17.99.3). Catalysed by 3alpha,7alpha,12alpha-trihydroxy-5beta-cholestanoyl-CoA 24-hydroxylase: ACOX2 (100404475).
12. (24E)-3alpha,7alpha,12alpha-Trihydroxy-5beta-cholest-24-enoyl-CoA => (24R,25R)-3alpha,7alpha,12alpha,24-Tetrahydroxy-5beta-cholestanoyl-CoA. (24R,25R)-3alpha,7alpha,12alpha,24-Tetrahydroxy-5beta-cholestanoyl-CoA <=> (24E)-3alpha,7alpha,12alpha-Trihydroxy-5beta-cholest-24-enoyl-CoA + H2O (R04813, EC 4.2.1.107). Catalysed by (3R)-3-hydroxyacyl-CoA dehydrogenase / 3a,7a,12a-trihydroxy-5b-cholest-24-enoyl-CoA hydratase / enoyl-CoA hydratase 2: HSD17B4 (100390100).
13. (24R,25R)-3alpha,7alpha,12alpha,24-Tetrahydroxy-5beta-cholestanoyl-CoA => 3alpha,7alpha,12alpha-Trihydroxy-5beta-24-oxocholestanoyl-CoA. (24R,25R)-3alpha,7alpha,12alpha,24-Tetrahydroxy-5beta-cholestanoyl-CoA + NAD+ <=> 3alpha,7alpha,12alpha-Trihydroxy-5beta-24-oxocholestanoyl-CoA + NADH + H+ (R04812, EC 1.1.1.-). Catalysed by (3R)-3-hydroxyacyl-CoA dehydrogenase / 3a,7a,12a-trihydroxy-5b-cholest-24-enoyl-CoA hydratase / enoyl-CoA hydratase 2: HSD17B4.
14. 3alpha,7alpha,12alpha-Trihydroxy-5beta-24-oxocholestanoyl-CoA => Choloyl-CoA. Propanoyl-CoA + Choloyl-CoA <=> CoA + 3alpha,7alpha,12alpha-Trihydroxy-5beta-24-oxocholestanoyl-CoA (R03719, EC 2.3.1.176). Catalysed by sterol carrier protein 2: SCP2 (100388218).
15. Choloyl-CoA => Cholic acid. Choloyl-CoA + H2O <=> Cholic acid + CoA (R07296, EC 3.1.2.27). Catalysed by bile acid-CoA:amino acid N-acyltransferase: 100394190, BAAT (100396712); acyl-CoA thioesterase 8: ACOT8 (100412346).
16. From the product of step 2: 7alpha-Hydroxycholest-4-en-3-one => 7alpha-Hydroxy-5beta-cholestan-3-one. 7alpha-Hydroxy-5beta-cholestan-3-one + NADP+ <=> 7alpha-Hydroxycholest-4-en-3-one + NADPH + H+ (R04817, EC 1.3.1.3). Catalysed by 3-oxo-5-beta-steroid 4-dehydrogenase: AKR1D1.
17. 7alpha-Hydroxy-5beta-cholestan-3-one => 3alpha,7alpha-Dihydroxy-5beta-cholestane. 3alpha,7alpha-Dihydroxy-5beta-cholestane + NAD+ <=> 7alpha-Hydroxy-5beta-cholestan-3-one + NADH + H+ (R04818, EC 1.1.1.50). Catalysed by 3alpha-hydroxysteroid 3-dehydrogenase / chlordecone reductase: AKR1C4, 100405255. Alternatively: 3alpha,7alpha-Dihydroxy-5beta-cholestane + NADP+ <=> 7alpha-Hydroxy-5beta-cholestan-3-one + NADPH + H+ (R04819, EC 1.1.1.50). Catalysed by 3alpha-hydroxysteroid 3-dehydrogenase / chlordecone reductase: AKR1C4, 100405255.
18. 3alpha,7alpha-Dihydroxy-5beta-cholestane => 3alpha,7alpha,26-Trihydroxy-5beta-cholestane. 3alpha,7alpha-Dihydroxy-5beta-cholestane + Oxygen + 2 H+ + 2 Reduced adrenal ferredoxin <=> 3alpha,7alpha,26-Trihydroxy-5beta-cholestane + H2O + 2 Oxidized adrenal ferredoxin (R04806, EC 1.14.15.15). Catalysed by cholestanetriol 26-monooxygenase: CYP27A1.
19. 3alpha,7alpha,26-Trihydroxy-5beta-cholestane <=> 3alpha,7alpha-Dihydroxy-5beta-cholestan-26-al (R08758, EC 1.14.15.15). Catalysed by cholestanetriol 26-monooxygenase: CYP27A1.
20. 3alpha,7alpha-Dihydroxy-5beta-cholestan-26-al => 3alpha,7alpha-Dihydroxy-5beta-cholestanate. 3alpha,7alpha-Dihydroxy-5beta-cholestan-26-al + Oxygen + 2 H+ + 2 Reduced adrenal ferredoxin <=> 3alpha,7alpha-Dihydroxy-5beta-cholestanate + H2O + 2 Oxidized adrenal ferredoxin (R08760, EC 1.14.15.15). Catalysed by cholestanetriol 26-monooxygenase: CYP27A1.
21. 3alpha,7alpha-Dihydroxy-5beta-cholestanate => (25R)-3alpha,7alpha-Dihydroxy-5beta-cholestanoyl-CoA. 3alpha,7alpha-Dihydroxy-5beta-cholestanate + ATP + CoA <=> (25R)-3alpha,7alpha-Dihydroxy-5beta-cholestanoyl-CoA + AMP + Diphosphate (R08738, EC 6.2.1.7). Catalysed by solute carrier family 27 (fatty acid transporter), member 5: SLC27A5.
22. (25R)-3alpha,7alpha-Dihydroxy-5beta-cholestanoyl-CoA <=> (25S)-3alpha,7alpha-Dihydroxy-5beta-cholestanoyl-CoA (R08739, EC 5.1.99.4). Catalysed by alpha-methylacyl-CoA racemase: AMACR.
23. (25S)-3alpha,7alpha-Dihydroxy-5beta-cholestanoyl-CoA => (24E)-3alpha,7alpha-Dihydroxy-5beta-cholest-24-enoyl-CoA. (25S)-3alpha,7alpha-Dihydroxy-5beta-cholestanoyl-CoA + Acceptor <=> (24E)-3alpha,7alpha-Dihydroxy-5beta-cholest-24-enoyl-CoA + Reduced acceptor (R08740, EC 1.17.99.3). Catalysed by 3alpha,7alpha,12alpha-trihydroxy-5beta-cholestanoyl-CoA 24-hydroxylase: ACOX2.
24. (24E)-3alpha,7alpha-Dihydroxy-5beta-cholest-24-enoyl-CoA => (24R,25R)-3alpha,7alpha,24-Trihydroxy-5beta-cholestanoyl-CoA. (24E)-3alpha,7alpha-Dihydroxy-5beta-cholest-24-enoyl-CoA + H2O <=> (24R,25R)-3alpha,7alpha,24-Trihydroxy-5beta-cholestanoyl-CoA (R04809, EC 4.2.1.107). Catalysed by (3R)-3-hydroxyacyl-CoA dehydrogenase / 3a,7a,12a-trihydroxy-5b-cholest-24-enoyl-CoA hydratase / enoyl-CoA hydratase 2: HSD17B4.
25. (24R,25R)-3alpha,7alpha,24-Trihydroxy-5beta-cholestanoyl-CoA => 3alpha,7alpha-Dihydroxy-5beta-24-oxocholestanoyl-CoA. (24R,25R)-3alpha,7alpha,24-Trihydroxy-5beta-cholestanoyl-CoA + NAD+ <=> 3alpha,7alpha-Dihydroxy-5beta-24-oxocholestanoyl-CoA + NADH + H+ (R04810, EC 1.1.1.-). Catalysed by (3R)-3-hydroxyacyl-CoA dehydrogenase / 3a,7a,12a-trihydroxy-5b-cholest-24-enoyl-CoA hydratase / enoyl-CoA hydratase 2: HSD17B4.
26. 3alpha,7alpha-Dihydroxy-5beta-24-oxocholestanoyl-CoA => Chenodeoxycholoyl-CoA. Propanoyl-CoA + Chenodeoxycholoyl-CoA <=> CoA + 3alpha,7alpha-Dihydroxy-5beta-24-oxocholestanoyl-CoA (R04811, EC 2.3.1.176). Catalysed by sterol carrier protein 2: SCP2.
27. Chenodeoxycholoyl-CoA => Chenodeoxycholate. Chenodeoxycholate + CoA <=> Chenodeoxycholoyl-CoA + H2O (R03974, EC 3.1.2.27). Catalysed by bile acid-CoA:amino acid N-acyltransferase: 100394190, BAAT; acyl-CoA thioesterase 8: ACOT8.

## Conjugated bile acid biosynthesis, cholate => taurocholate/glycocholate (module M00106, complete in this genome)
1. Cholic acid => Choloyl-CoA. ATP + Cholic acid + CoA <=> AMP + Diphosphate + Choloyl-CoA (R02794, EC 6.2.1.7). Catalysed by solute carrier family 27 (fatty acid transporter), member 5: SLC27A5.
2. Choloyl-CoA => Taurocholate. Choloyl-CoA + Taurine <=> CoA + Taurocholate (R03720, EC 2.3.1.65). Catalysed by bile acid-CoA:amino acid N-acyltransferase: 100394190, BAAT.
3. From the product of step 1: Choloyl-CoA => Glycocholate. Choloyl-CoA + Glycine <=> CoA + Glycocholate (R03718, EC 2.3.1.65). Catalysed by bile acid-CoA:amino acid N-acyltransferase: 100394190, BAAT.

## Further reactions
  Cholesterol => Cerebrosterol. Cholesterol + [Reduced NADPH---hemoprotein reductase] + Oxygen <=> Cerebrosterol + [Oxidized NADPH---hemoprotein reductase] + H2O (R07207, EC 1.14.14.25). Catalysed by cholesterol 24-hydroxylase: CYP46A1 (100403833).
  Cerebrosterol => (24S)-Cholest-5-ene-3beta,7alpha,24-triol. Cerebrosterol + [Reduced NADPH---hemoprotein reductase] + Oxygen <=> (24S)-Cholest-5-ene-3beta,7alpha,24-triol + [Oxidized NADPH---hemoprotein reductase] + H2O (R07208, EC 1.14.14.26). Catalysed by 24-hydroxycholesterol 7alpha-hydroxylase: CYP39A1 (100414008).
  (24S)-Cholest-5-ene-3beta,7alpha,24-triol => 7alpha,24-Dihydroxy-4-cholesten-3-one. (24S)-Cholest-5-ene-3beta,7alpha,24-triol + NAD+ <=> 7alpha,24-Dihydroxy-4-cholesten-3-one + NADH + H+ (R08721, EC 1.1.1.181). Catalysed by cholest-5-ene-3beta,7alpha-diol 3beta-dehydrogenase: HSD3B7.
  Cholesterol => 25-Hydroxycholesterol. Cholesterol + Reduced acceptor + Oxygen <=> 25-Hydroxycholesterol + Acceptor + H2O (R07218, EC 1.14.99.38). Catalysed by cholesterol 25-hydroxylase: CH25H (100405652).
  25-Hydroxycholesterol => Cholest-5-ene-3beta,7alpha,25-triol. 25-Hydroxycholesterol + [Reduced NADPH---hemoprotein reductase] + Oxygen <=> Cholest-5-ene-3beta,7alpha,25-triol + [Oxidized NADPH---hemoprotein reductase] + H2O (R07209, EC 1.14.14.29). Catalysed by 25/26-hydroxycholesterol 7alpha-hydroxylase: CYP7B1 (100385287).
  Cholest-5-ene-3beta,7alpha,25-triol => 7alpha,25-Dihydroxy-4-cholesten-3-one. Cholest-5-ene-3beta,7alpha,25-triol + NAD+ <=> 7alpha,25-Dihydroxy-4-cholesten-3-one + NADH + H+ (R08723, EC 1.1.1.181). Catalysed by cholest-5-ene-3beta,7alpha-diol 3beta-dehydrogenase: HSD3B7.
  Cholesterol => Cholest-5-ene-3beta,26-diol. Cholesterol + Oxygen + 2 H+ + 2 Reduced adrenal ferredoxin <=> Cholest-5-ene-3beta,26-diol + H2O + 2 Oxidized adrenal ferredoxin (R08505, EC 1.14.15.15). Catalysed by cholestanetriol 26-monooxygenase: CYP27A1.
  Cholest-5-ene-3beta,26-diol => 7alpha,27-Dihydroxycholesterol. Cholest-5-ene-3beta,26-diol + [Reduced NADPH---hemoprotein reductase] + Oxygen <=> 7alpha,27-Dihydroxycholesterol + [Oxidized NADPH---hemoprotein reductase] + H2O (R07372, EC 1.14.14.23, 1.14.14.29). Catalysed by cholesterol 7alpha-monooxygenase: CYP7A1; 25/26-hydroxycholesterol 7alpha-hydroxylase: CYP7B1.
  7alpha,27-Dihydroxycholesterol => 7alpha,26-Dihydroxy-4-cholesten-3-one. 7alpha,27-Dihydroxycholesterol + NAD+ <=> 7alpha,26-Dihydroxy-4-cholesten-3-one + NADH + H+ (R08724, EC 1.1.1.181). Catalysed by cholest-5-ene-3beta,7alpha-diol 3beta-dehydrogenase: HSD3B7.
  3beta-Hydroxy-5-cholestenoate => 3beta,7alpha-Dihydroxy-5-cholestenoate. 3beta-Hydroxy-5-cholestenoate + Oxygen + NADPH + H+ <=> 3beta,7alpha-Dihydroxy-5-cholestenoate + NADP+ + H2O (R08727, EC 1.14.14.29). Catalysed by 25/26-hydroxycholesterol 7alpha-hydroxylase: CYP7B1.
  3beta,7alpha-Dihydroxy-5-cholestenoate => 7alpha-Hydroxy-3-oxo-4-cholestenoate. 3beta,7alpha-Dihydroxy-5-cholestenoate + NAD+ <=> 7alpha-Hydroxy-3-oxo-4-cholestenoate + NADH + H+ (R08728, EC 1.1.1.181). Catalysed by cholest-5-ene-3beta,7alpha-diol 3beta-dehydrogenase: HSD3B7.
  3alpha,7alpha-Dihydroxy-5beta-cholestane => 3alpha,7alpha,12alpha-Trihydroxy-5beta-cholestane. 3alpha,7alpha-Dihydroxy-5beta-cholestane + [Reduced NADPH---hemoprotein reductase] + Oxygen <=> 3alpha,7alpha,12alpha-Trihydroxy-5beta-cholestane + [Oxidized NADPH---hemoprotein reductase] + H2O (R07204, EC 1.14.14.139). Catalysed by sterol 12-alpha-hydroxylase: CYP8B1.
  Glycine + Chenodeoxycholoyl-CoA => Glycochenodeoxycholate. Chenodeoxycholoyl-CoA + Glycine <=> Glycochenodeoxycholate + CoA (R08744, EC 2.3.1.65). Catalysed by bile acid-CoA:amino acid N-acyltransferase: 100394190, BAAT.
  Chenodeoxycholate => Chenodeoxycholoyl-CoA. Chenodeoxycholoyl-CoA + AMP + Diphosphate <=> Chenodeoxycholate + CoA + ATP (R08743, EC 6.2.1.7). Catalysed by solute carrier family 27 (fatty acid transporter), member 5: SLC27A5.
  Taurine + Chenodeoxycholoyl-CoA => Taurochenodeoxycholate. Chenodeoxycholoyl-CoA + Taurine <=> Taurochenodeoxycholate + CoA (R08745, EC 2.3.1.65). Catalysed by bile acid-CoA:amino acid N-acyltransferase: 100394190, BAAT.

## Compounds on the reference map, across all species
Glycine; Cholesterol; Taurine; Cholic acid; 3alpha,7alpha,12alpha-Trihydroxy-5beta-cholestan-26-al; Choloyl-CoA; Glycocholate; Chenodeoxycholate; 7alpha-Hydroxycholesterol; 3alpha,7alpha-Dihydroxy-5beta-cholestanate; 3alpha,7alpha,12alpha-Trihydroxy-5beta-cholestanoate; Taurocholate; Chenodeoxycholoyl-CoA; 3alpha,7alpha,26-Trihydroxy-5beta-cholestane; 3alpha,7alpha-Dihydroxy-5beta-cholestan-26-al; 3alpha,7alpha,12alpha,26-Tetrahydroxy-5beta-cholestane; (24E)-3alpha,7alpha-Dihydroxy-5beta-cholest-24-enoyl-CoA; (24R,25R)-3alpha,7alpha,24-Trihydroxy-5beta-cholestanoyl-CoA; 3alpha,7alpha-Dihydroxy-5beta-24-oxocholestanoyl-CoA; 7alpha-Hydroxy-5beta-cholestan-3-one; 3alpha,7alpha-Dihydroxy-5beta-cholestane; 7alpha,12alpha-Dihydroxy-5beta-cholestan-3-one; 3alpha,7alpha,12alpha-Trihydroxy-5beta-cholestane; 7alpha-Hydroxycholest-4-en-3-one; (24E)-3alpha,7alpha,12alpha-Trihydroxy-5beta-cholest-24-enoyl-CoA; Taurochenodeoxycholate; Glycochenodeoxycholate; 3alpha,7alpha,12alpha-Trihydroxy-5beta-24-oxocholestanoyl-CoA; 5beta-Cyprinolsulfate; 7alpha,27-Dihydroxycholesterol; Cerebrosterol; (24S)-Cholest-5-ene-3beta,7alpha,24-triol; 25-Hydroxycholesterol; Cholest-5-ene-3beta,7alpha,25-triol; Cholest-5-ene-3beta,26-diol; (25R)-3alpha,7alpha,12alpha-Trihydroxy-5beta-cholestan-26-oyl-CoA; (24R,25R)-3alpha,7alpha,12alpha,24-Tetrahydroxy-5beta-cholestanoyl-CoA; 7alpha,24-Dihydroxy-4-cholesten-3-one; 7alpha,25-Dihydroxy-4-cholesten-3-one; 3beta-Hydroxy-5-cholestenoate; 3beta,7alpha-Dihydroxy-5-cholestenoate; 7alpha,26-Dihydroxy-4-cholesten-3-one; 7alpha-Hydroxy-3-oxo-4-cholestenoate; 4-Cholesten-7alpha,12alpha-diol-3-one; (25S)-3alpha,7alpha,12alpha-Trihydroxy-5beta-cholestan-26-oyl-CoA; (25R)-3alpha,7alpha-Dihydroxy-5beta-cholestanoyl-CoA; (25S)-3alpha,7alpha-Dihydroxy-5beta-cholestanoyl-CoA

## Modules complete in this genome
  Bile acid biosynthesis, cholesterol => cholate/chenodeoxycholate (M00104)
  Conjugated bile acid biosynthesis, cholate => taurocholate/glycocholate (M00106)
  beta-Oxidation, peroxisome, tri/dihydroxycholestanoyl-CoA => choloyl/chenodeoxycholoyl-CoA (M00862)

## Related pathways
  Steroid biosynthesis
